# Redox homeostasis > ascorbate-based redox regulation > cytosolic ascorbate peroxidase (APX)

Organism: Manihot esculenta
Source: MapMan bin assignment (MapMan store resource 540)

Genes assigned to this bin (3):
- LOC110613836 (L-ascorbate peroxidase, cytosolic)
- LOC110621319 (L-ascorbate peroxidase 2, cytosolic)
- LOC110627151 (L-ascorbate peroxidase, cytosolic)

Identifier: 10.5.1
Parent bin: Redox homeostasis > ascorbate-based redox regulation
